Organism: Rhodoblastus acidophilus. Proteins placed by automatic annotation (unreviewed entries).

Member: 3-hydroxyisobutyrate dehydrogenase (EC 1.1.1.31). Genes: SAMN06265338_102557 (A0A212R4E6)
  3-hydroxy-2-methylpropanoate + NAD(+) = 2-methyl-3-oxopropanoate + NADH + H(+) [RHEA:17681]

Pathway: L-valine degradation (amino-acid degradation) in Rhodoblastus acidophilus.
